Phospholipid metabolism in Hydrogenobacter thermophilus TK-6

Class: Lipid metabolism. Proteins placed by automatic annotation (unreviewed entries).

Member: acyl phosphate:glycerol-3-phosphate acyltransferase (EC 2.3.1.275). Genes: plsY (HTH_1313, D3DIW4)
  an acyl phosphate + sn-glycerol 3-phosphate = a 1-acyl-sn-glycero-3-phosphate + phosphate [RHEA:34075]
Member: phosphate acyltransferase (EC 2.3.1.274). Genes: plsX (HTH_0802, D3DHG0)
  a fatty acyl-[ACP] + phosphate = an acyl phosphate + holo-[ACP] [RHEA:42292]
